Organism: Micromonospora avicenniae. Proteins placed by automatic annotation (unreviewed entries).

Sub-pathway: L-threonine from L-aspartate
Step 1 of 5: aspartate kinase (EC 2.7.2.4). Genes: SAMN05444858_101644 (A0A1N6R8P1)
  L-aspartate + ATP = 4-phospho-L-aspartate + ADP [RHEA:23776]
Step 2 of 5: aspartate-semialdehyde dehydrogenase (EC 1.2.1.11). Genes: asd (SAMN05444858_101643, A0A1N6R8J0), asd (SAMN05444858_11474, A0A1N7CWE7)
  L-aspartate 4-semialdehyde + phosphate + NADP(+) = 4-phospho-L-aspartate + NADPH + H(+) [RHEA:24284]
Step 3 of 5: homoserine dehydrogenase (EC 1.1.1.3). Genes: SAMN05444858_11337 (A0A1N7CGC4)
  L-homoserine + NAD(+) = L-aspartate 4-semialdehyde + NADH + H(+) [RHEA:15757]
  L-homoserine + NADP(+) = L-aspartate 4-semialdehyde + NADPH + H(+) [RHEA:15761]
Step 4 of 5: homoserine kinase (EC 2.7.1.39). Genes: thrB (SAMN05444858_11333, A0A1N7CG95)
  L-homoserine + ATP = O-phospho-L-homoserine + ADP + H(+) [RHEA:13985]
Step 5 of 5: threonine synthase (EC 4.2.3.1). Genes: SAMN05444858_11336 (A0A1N7CG67)
  O-phospho-L-homoserine + H2O = L-threonine + phosphate [RHEA:10840]

Pathway: L-threonine biosynthesis (amino-acid biosynthesis) in Micromonospora avicenniae.
